UMP biosynthesis via de novo pathway in Salinibacillus kushneri

Class: Pyrimidine metabolism. Proteins placed by automatic annotation (unreviewed entries).

Sub-pathway: (S)-dihydroorotate from bicarbonate
Step 1 of 3: carbamoyl-phosphate synthase (glutamine-hydrolyzing) (EC 6.3.5.5); glutaminase (EC 3.5.1.2). Genes: carA (SAMN05421676_106245, A0A1I0G9N9), carA (SAMN05421676_10960, A0A1I0HL20)
  hydrogencarbonate + L-glutamine + 2 ATP + H2O = carbamoyl phosphate + L-glutamate + 2 ADP + phosphate + 2 H(+) [RHEA:18633]
  L-glutamine + H2O = L-glutamate + NH4(+) [RHEA:15889]
Step 1 of 3: carbamoyl-phosphate synthase (glutamine-hydrolyzing) (EC 6.3.5.5); carbamoyl-phosphate synthase (ammonia) (EC 6.3.4.16). Genes: carB (SAMN05421676_106246, A0A1I0G9L6), carB (SAMN05421676_10959, A0A1I0HLN3)
  hydrogencarbonate + L-glutamine + 2 ATP + H2O = carbamoyl phosphate + L-glutamate + 2 ADP + phosphate + 2 H(+) [RHEA:18633]
  hydrogencarbonate + NH4(+) + 2 ATP = carbamoyl phosphate + 2 ADP + phosphate + 2 H(+) [RHEA:18029]
Step 2 of 3: aspartate carbamoyltransferase (EC 2.1.3.2). Genes: pyrB (SAMN05421676_10962, A0A1I0HLG6)
  carbamoyl phosphate + L-aspartate = N-carbamoyl-L-aspartate + phosphate + H(+) [RHEA:20013]
Step 3 of 3: dihydroorotase (EC 3.5.2.3). Genes: pyrC (SAMN05421676_10961, A0A1I0HNC0)
  (S)-dihydroorotate + H2O = N-carbamoyl-L-aspartate + H(+) [RHEA:24296]

Sub-pathway: orotate from (S)-dihydroorotate (NAD(+) route)
Step 1 of 1: dihydroorotate dehydrogenase (NAD(+)) (EC 1.3.1.14). Genes: pyrD (SAMN05421676_10957, A0A1I0HKY9)
  (S)-dihydroorotate + NAD(+) = orotate + NADH + H(+) [RHEA:13513]
  (S)-dihydroorotate + A = orotate + AH2 [RHEA:18073]

Sub-pathway: UMP from orotate
Step 1 of 2: orotate phosphoribosyltransferase (EC 2.4.2.10). Genes: pyrE (SAMN05421676_10955, A0A1I0HMY6)
  orotidine 5'-phosphate + diphosphate = orotate + 5-phospho-alpha-D-ribose 1-diphosphate [RHEA:10380]
Step 2 of 2: orotidine-5'-phosphate decarboxylase (EC 4.1.1.23). Genes: pyrF (SAMN05421676_10956, A0A1I0HN84)
  orotidine 5'-phosphate + H(+) = UMP + CO2 [RHEA:11596]

Not placed at a step:
Other members. Genes: pyrK (SAMN05421676_10958, A0A1I0HNC2)
